# Monobactam biosynthesis - Pseudalkalibacillus nanhaiensis
KEGG pathway pnh00261
Organism: Pseudalkalibacillus nanhaiensis (Prokaryotes > Bacteria > Bacilli > Pseudalkalibacillus)
The steps and any description are KEGG's general ones. This genome's genes are matched to them by orthology.
Only part of this genome's gene assignments is listed here.
Class: Metabolism > Biosynthesis of other secondary metabolites

Reactions:
- L-Aspartate => 4-Phospho-L-aspartate. ATP + L-Aspartate <=> ADP + 4-Phospho-L-aspartate (R00480, EC 2.7.2.4). Catalysed by aspartate kinase: dapG (V1497_08560).
- Sulfate => Adenylyl sulfate. ATP + Sulfate <=> Diphosphate + Adenylyl sulfate (R00529, EC 2.7.7.4). Catalysed by sulfate adenylyltransferase: sat (V1497_07200).
- Pyruvate + L-Aspartate 4-semialdehyde => (2S,4S)-4-Hydroxy-2,3,4,5-tetrahydrodipicolinate. L-Aspartate 4-semialdehyde + Pyruvate <=> (2S,4S)-4-Hydroxy-2,3,4,5-tetrahydrodipicolinate + H2O (R10147, EC 4.3.3.7). Catalysed by 4-hydroxy-tetrahydrodipicolinate synthase: hpaI (V1497_06475), dapA (V1497_08565).
- (2S,4S)-4-Hydroxy-2,3,4,5-tetrahydrodipicolinate => 2,3,4,5-Tetrahydrodipicolinate. 2,3,4,5-Tetrahydrodipicolinate + NAD+ + H2O <=> (2S,4S)-4-Hydroxy-2,3,4,5-tetrahydrodipicolinate + NADH + H+ (R04198, EC 1.17.1.8). Catalysed by 4-hydroxy-tetrahydrodipicolinate reductase: dapB (V1497_10740).
- (2S,4S)-4-Hydroxy-2,3,4,5-tetrahydrodipicolinate => 2,3,4,5-Tetrahydrodipicolinate. 2,3,4,5-Tetrahydrodipicolinate + NADP+ + H2O <=> (2S,4S)-4-Hydroxy-2,3,4,5-tetrahydrodipicolinate + NADPH + H+ (R04199, EC 1.17.1.8). Catalysed by 4-hydroxy-tetrahydrodipicolinate reductase: dapB.

Other genes on the map:
- asd (V1497_08555): aspartate-semialdehyde dehydrogenase [K00133; EC 1.2.1.11]
